Organism: Wenzhouxiangella sediminis. Proteins placed by automatic annotation (unreviewed entries).

Sub-pathway: phosphatidylethanolamine from CDP-diacylglycerol
Step 2 of 2: phosphatidylserine decarboxylase (EC 4.1.1.65). Genes: psd (DZC52_15200, A0A3E1K5G5)
  a 1,2-diacyl-sn-glycero-3-phospho-L-serine + H(+) = a 1,2-diacyl-sn-glycero-3-phosphoethanolamine + CO2 [RHEA:20828]

Pathway: phosphatidylethanolamine biosynthesis (phospholipid metabolism) in Wenzhouxiangella sediminis.
